FMN biosynthesis in Streptomyces regalis

Class: Cofactor biosynthesis. Proteins placed by automatic annotation (unreviewed entries).

Sub-pathway: FMN from riboflavin (ATP route)
Step 1 of 1: riboflavin kinase (EC 2.7.1.26); FAD synthase (EC 2.7.7.2). Genes: ADL12_13570 (A0A0X3V6C1)
  riboflavin + ATP = FMN + ADP + H(+) [RHEA:14357]
  FMN + ATP + H(+) = FAD + diphosphate [RHEA:17237]
